S-adenosyl-L-methionine biosynthesis in Peptoniphilus asaccharolyticus DSM 20463

Class: Amino-acid biosynthesis. Proteins placed by automatic annotation (unreviewed entries).

Sub-pathway: S-adenosyl-L-methionine from L-methionine
Step 1 of 1: methionine adenosyltransferase (EC 2.5.1.6). Genes: metK (SAMN00017477_0023, A0A1W1UAG7), metK (SAMN00017477_1389, A0A1W1V4U7)
  L-methionine + ATP + H2O = S-adenosyl-L-methionine + phosphate + diphosphate [RHEA:21080]
